Urea degradation in Oceanibaculum indicum P24

Class: Nitrogen metabolism. Proteins placed by automatic annotation (unreviewed entries).

Sub-pathway: CO(2) and NH(3) from urea (urease route)
Step 1 of 1: urease (EC 3.5.1.5). Genes: ureC (P24_12292, K2JFH9), ureB (P24_12297, K2JU30), ureA (P24_12302, K2K9B6)
  urea + 2 H2O + H(+) = hydrogencarbonate + 2 NH4(+) [RHEA:20557]
